UDP-N-acetyl-alpha-D-glucosamine biosynthesis in Clostridium oryzae

Class: Nucleotide-sugar biosynthesis. Proteins placed by automatic annotation (unreviewed entries).

Sub-pathway: UDP-N-acetyl-alpha-D-glucosamine from N-acetyl-alpha-D-glucosamine 1-phosphate
Step 1 of 1: UDP-N-acetylglucosamine diphosphorylase (EC 2.7.7.23); glucosamine-1-phosphate N-acetyltransferase (EC 2.3.1.157). Genes: glmU_1 (CLORY_24840, A0A1V4IME5)
  N-acetyl-alpha-D-glucosamine 1-phosphate + UTP + H(+) = UDP-N-acetyl-alpha-D-glucosamine + diphosphate [RHEA:13509]
  alpha-D-glucosamine 1-phosphate + acetyl-CoA = N-acetyl-alpha-D-glucosamine 1-phosphate + CoA + H(+) [RHEA:13725]
